Organism: Linum usitatissimum
Source: FlaxCyc enzyme list, placed on PMN pathways by enzyme name (computationally predicted pathway/genome database)

Reaction steps:
1. L-glutamine + 2-oxoglutarate + NADH + H+ => 2 L-glutamate + NAD+ (EC 1.4.1.14)
   enzyme: glutamate synthase, encoded by LUS10019021.G, LUS10019020.G, LUS10000390.G

Genes (3): LUS10019021.G, LUS10019020.G, LUS10000390.G

The pathway described above is: L-glutamate biosynthesis IV

Identifier: GLUGLNSYN-PWY
Synonyms: L-glutamate biosynthesis from L-glutamine
Pathway class: L-glutamate Biosynthesis
Part of: ammonia assimilation cycle I
Linked pathways: L-glutamine -> L-glutamine biosynthesis I
Evidence in the reference record: author statement, computational

Summary (from the reference record of this pathway):
Glutamate synthase (glutamine-oxoglutarate aminotransferase, GOGAT) is an important enzyme involved in ammonia (nitrogen) assimilation. Arabidopsis, like many other plants, has both NADH-dependent and Ferredoxin-dependent GOGAT (Fd-GOGAT). The ferredoxin-dependent GOGAT is the predominant form found in Arabidopsis (glutamate biosynthesis V).
